A KEGG organism pathway
Organism: Callithrix jacchus (white-tufted-ear marmoset) (Eukaryotes > Animals > Mammals > Primates)
Projected from a reference pathway through KEGG orthologs, so not all of it need apply to this organism.

Interactions and regulation (reference wiring, genes placed by orthology):
  Calcitriol binds VDR.
  VDR induces expression of SLC34A3/SLC34A2/SLC34A1, TRPV6, S100G, ATP2B3 group (ATP2B3, ATP2B2, ATP2B1, ATP2B4) and SLC8A2/SLC8A1/SLC8A3.
  Calcium cation binds S100G.
  S100G dissociates from Calcium cation.
  Copper binds MT2A group (MT2A, MT1X, 100406557 [MT1_2], 100407281 [MT1_2], 100410187 [MT1_2], 100894903 [MT1_2], 103789437 [MT1_2], 103790482 [MT1_2], 103790816 [MT1_2], 103792630 [MT1_2], 118151576 [MT1_2]).
  MT2A group binds Zinc cation.
  SLC40A1/LOC100392360 binds HEPH/HEPHL1.
  Fe3+ binds TF.
  Copper binds ATOX1.

Genes:
  HMOX1 (100414343): heme oxygenase 1 [K00510; EC 1.14.14.18]
  100387518: ferritin heavy chain [K00522; EC 1.16.3.1]
  FTH1 (100387774): ferritin heavy chain [K00522; EC 1.16.3.1]
  100407962: ferritin heavy chain-like [K00522; EC 1.16.3.1]
  100894690: ferritin heavy chain-like [K00522; EC 1.16.3.1]
  100894955: ferritin heavy chain-like [K00522; EC 1.16.3.1]
  118145777: ferritin heavy chain-like isoform X1 [K00522; EC 1.16.3.1]
  FXYD2 (103796045): sodium/potassium-transporting ATPase subunit gamma isoform X1 [K01538]
  ATP1A1 (100393318): sodium/potassium-transporting ATPase subunit alpha-1 [K01539; EC 7.2.2.13]
  ATP1A2 (100402438): sodium/potassium-transporting ATPase subunit alpha-2 [K01539; EC 7.2.2.13]
  100403160: sodium\/potassium-transporting ATPase subunit alpha-4 isoform X1 [K01539; EC 7.2.2.13]
  ATP1A3 (100410682): sodium/potassium-transporting ATPase subunit alpha-3 isoform X1 [K01539; EC 7.2.2.13]
  ATP1B2 (100392174): sodium/potassium-transporting ATPase subunit beta-2 isoform X1 [K01540]
  ATP1B3 (100412553): sodium/potassium-transporting ATPase subunit beta-3 [K01540]
  ATP1B1 (100414358): sodium/potassium-transporting ATPase subunit beta-1 [K01540]
  ATP1B4 (103794919): protein ATP1B4 isoform X3 [K01540]
  TRPV6 (100393321): transient receptor potential cation channel subfamily V member 6 [K04975]
  TRPM6 (100413008): transient receptor potential cation channel subfamily M member 6 isoform X10 [K04981; EC 2.7.11.1]
  TRPM7 (100401153): transient receptor potential cation channel subfamily M member 7 isoform X1 [K04982; EC 2.7.11.1]
  CLCN2 (100393718): chloride channel 2 [K05011]
  SLC6A19 (100395048): solute carrier family 6 (neurotransmitter transporter) member 19 [K05334]
  SLC8A2 (100411164): sodium/calcium exchanger 2 [K05849]
  SLC8A1 (100412198): sodium/calcium exchanger 1 isoform X1 [K05849]
  SLC8A3 (100412630): sodium/calcium exchanger 3 isoform X4 [K05849]
  ATP2B3 (100403194): plasma membrane calcium-transporting ATPase 3 isoform X4 [K05850; EC 7.2.2.10]
  ATP2B2 (100404341): plasma membrane calcium-transporting ATPase 2 isoform X1 [K05850; EC 7.2.2.10]
  ATP2B1 (100407701): plasma membrane calcium-transporting ATPase 1 isoform X2 [K05850; EC 7.2.2.10]
  ATP2B4 (100410901): plasma membrane calcium-transporting ATPase 4 isoform X1 [K05850; EC 7.2.2.10]
  ATOX1 (100415545): copper chaperone [K07213]
  CYBRD1 (100408533): plasma membrane ascorbate-dependent reductase CYBRD1 isoform X1 [K08370; EC 7.2.1.3]
  VDR (100399941): vitamin D3 receptor isoform X1 [K08539]
  SLC9A3 (100398311): sodium/hydrogen exchanger 3 [K12040]
  FTL (100390971): ferritin light chain [K13625]
  SLC26A3 (100399461): solute carrier family 26 (chloride anion exchanger), member 3 [K14078]
  SLC5A1 (100402782): sodium/glucose cotransporter 1 [K14158]
  SLC46A1 (100411886): MFS transporter, PCFT/HCP family, solute carrier family 46 (folate transporter), member 1 [K14613]
  SLC34A3 (100395159): solute carrier family 34 (sodium-dependent phosphate cotransporter) [K14683]
  SLC34A2 (100408243): solute carrier family 34 (sodium-dependent phosphate cotransporter) [K14683]
  SLC34A1 (100413625): solute carrier family 34 (sodium-dependent phosphate cotransporter) [K14683]
  LOC100392360 (100392360): solute carrier family 40 (iron-regulated transporter), member 1 [K14685]
  SLC40A1 (100397026): solute carrier family 40 (iron-regulated transporter), member 1 [K14685]
  SLC31A1 (100391046): solute carrier family 31 (copper transporter), member 1 [K14686]
  SLC30A1 (100387334): solute carrier family 30 (zinc transporter), member 1 [K14688]
  SLC26A6 (108588411): solute carrier family 26 (sulfate anion transporter), member 6 [K14704]
  SLC26A9 (100411746): solute carrier family 26 (sulfate anion transporter), member 9 [K14706]
  SLC39A4 (100400831): solute carrier family 39 (zinc transporter), member 4 [K14710]
  S100G (100413304): protein S100-G [K14734]
  HEPH (100400146): hephaestin isoform X1 [K14735; EC 1.16.3.1]
  HEPHL1 (100412752): ferroxidase HEPHL1 [K14735; EC 1.16.3.1]
  TF (100403271): serotransferrin [K14736]
  STEAP1 (100392452): metalloreductase STEAP1 isoform X1 [K14737; EC 1.16.1.-]
  STEAP2 (100895093): metalloreductase STEAP2 isoform X3 [K14738; EC 1.16.1.-]
  MT2A (100404252): metallothionein-2 isoform X2 [K14739]
  100406557: metallothionein-1E [K14739]
  100407281: metallothionein-1L-like [K14739]
  100410187: metallothionein-I, hippocampal-like [K14739]
  100894903: metallothionein-1E isoform X2 [K14739]
  MT1X (100896966): metallothionein-2A [K14739]
  103789437: metallothionein-1E [K14739]
  103790482: metallothionein-1L-like [K14739]
  103790816: metallothionein-1E-like [K14739]
  103792630: metallothionein-2E-like [K14739]
  118151576: metallothionein-1E-like [K14739]
  ATP7B (100384908): copper-transporting ATPase 2 isoform X1 [K17686; EC 7.2.2.8]
  ATP7A (100392179): LOW QUALITY PROTEIN: copper-transporting ATPase 1 [K17686; EC 7.2.2.8]
  HMOX2 (100395145): heme oxygenase 2 [K21418; EC 1.14.14.18]

The pathway described above: Mineral absorption - Callithrix jacchus (white-tufted-ear marmoset)
KEGG pathway cjc04978
Class: Organismal Systems > Digestive system

Minerals are one of the five fundamental groups of nutrients needed to sustain life. Of the minerals, calcium plays innumerable roles in our bodies, serving as a main component of bone as well as an intracellular messenger in muscle contraction/relaxation, neural networks, the immune system, and endocrine/exocrine cells. Iron, copper, and other metals are required for redox reactions (as cofactors) and for oxygen transport and binding (in hemoglobin and myoglobin). Many enzymes require specific metal atoms to complete their catalytic functions. Animal tissues need moderate quantities of some elements (Ca, P, K, Na, Mg, S, and Cl) and trace amounts of others (Mn, Fe, I, Co, Cr, Cu, Zn, and Se). The minerals are absorbed by either passive or active transport systems through the intestinal mucosa, often using specialized transport proteins, such as ferritin for Fe3+ and vitamin D-induced protein for calcium.
